# Arl6ip1
Organism: Mus musculus (translated from human by orthology)
Identifier: Q9JKW0
Protein name: ADP-ribosylation factor-like protein 6-interacting protein 1

Regulation collected from pathway and interaction resources:
- Ar (Androgen receptor) regulates transcription of Arl6ip1 [HTRIdb; PMID 20610535]
- Binding partners, no direction known: Acsf2 [HuRI, IntAct; PMID 21516116, 25416956, 31515488, 32296183]; Arl4d [HPRD, SPIKE; PMID 10508919, 16189514]; Arl6 [HPRD, SPIKE; PMID 10508919, 16189514]; Arl6ip1 [HuRI, IntAct; PMID 25416956, 32296183]; Cert1 [HuRI, IntAct; PMID 25416956, 29892012, 31515488]; Diablo [HINT, HuRI, IntAct; PMID 26871637, 25416956, 32296183]; Fbxw7 [HPRD, SPIKE; PMID 16169070]; Fdft1 [HPRD, SPIKE; PMID 16169070]; Fxr2 [HPRD, IntAct, SPIKE; PMID 16189514, 19060904, 16713569]; Gad2 [HuRI, IntAct; PMID 25416956, 32296183]; Inpp5k [HPRD, HuRI, IntAct, SPIKE; PMID 16189514, 29892012, 32296183]; Myg1 [HuRI, IntAct; PMID 25416956, 32296183]; Retreg3 [HuRI, IntAct; PMID 25416956, 29892012, 32296183]; Rtn4 [HINT, IntAct; PMID 33961781, 25416956]; Shmt2 [HINT, IntAct; PMID 26871637, 25416956]; Snx10 [HuRI, IntAct; PMID 25416956, 32296183]; Snx11 [HuRI, IntAct; PMID 25416956, 32296183]; Spg21 [HuRI, IntAct; PMID 25416956, 32296183]; Tufm [HINT, HuRI; PMID 25910212]; Zfyve21 [HuRI, IntAct; PMID 25416956, 32296183]